Organism: Thermoleptolyngbya sichuanensis A183. Proteins placed by automatic annotation (unreviewed entries).

Other members. Genes: HPC62_19950 (A0A6M8BIA3)

Pathway: glycogen metabolism (glycan biosynthesis) in Thermoleptolyngbya sichuanensis A183.
